EMBL GEMs Microbacterium trichothecenolyticum DSM 8608: Tyrosine metabolism
Organism: Microbacterium trichothecenolyticum DSM 8608
3 reactions and 3 genes.
The model file names no subsystems; reactions are grouped by the subsystem or pathway that their identifiers have in BiGG, VMH, KEGG or MetaCyc, so a group may be only a fragment of its pathway.

reaction | equation | compartment | EC | gene rule | PMID
5 carboxymethyl 2 hydroxymuconate delta isomerase | 5-Carboxymethyl-2-hydroxymuconate => 5-Carboxy-2-oxohept-3-enedioate | cytosol | 5.3.3.10 | - | -
2-hydroxyhepta-2,4-diene-1,7-dioate isomerase | 2-Hydroxyhepta-2-4-dienedioate <=> 2-Oxohept-3-ene-1,7-dioate | cytosol | - | WP_045297943.1 or WP_045298459.1 | -
2-oxo-hept-3-ene-1,7-dioate hydratase | H2O + 2-Oxohept-3-ene-1,7-dioate => 2,4-Dihydroxyhept-2-enedioate | cytosol | 4.2.1.- | WP_045300860.1 | -